A KEGG organism pathway
Organism: Flavonifractor plautii (Prokaryotes > Bacteria > Clostridia > Flavonifractor)
The steps and any description are KEGG's general ones. This genome's genes are matched to them by orthology.

[Genes]
  A4U99_08070: preprotein translocase subunit SecE [K03073]
  A4U99_14795: preprotein translocase subunit SecG [K03075]
  A4U99_01905: preprotein translocase subunit SecY [K03076]
  A4U99_09535: preprotein translocase subunit YajC [K03210]
  A4U99_18055: insertase [K03217]
  A4U99_17380: preprotein translocase subunit SecA [K03070; EC 7.4.2.8]
  A4U99_12770: signal recognition particle-docking protein FtsY [K03110]
  A4U99_09760: signal recognition particle protein [K03106; EC 3.6.5.4]
  A4U99_07760: conjugal transfer protein TraG [K03205; EC 7.4.2.8]
  A4U99_01580: conjugal transfer protein TraG [K03205; EC 7.4.2.8]
  A4U99_06605: conjugal transfer protein TraG [K03205; EC 7.4.2.8]
  A4U99_02555: conjugal transfer protein TraG [K03205; EC 7.4.2.8]
  A4U99_01710: hypothetical protein [K03205; EC 7.4.2.8]
  A4U99_11720: conjugal transfer protein TraG [K03205; EC 7.4.2.8]
  A4U99_16175: conjugal transfer protein TraG [K03205; EC 7.4.2.8]
  A4U99_12500: ATPase [K03205; EC 7.4.2.8]

Name of this pathway: Bacterial secretion system - Flavonifractor plautii
KEGG pathway fpla03070
Class: Environmental Information Processing > Membrane transport
